L-proline degradation into L-glutamate in Trichinella patagoniensis

Class: Amino-acid degradation. Proteins placed by automatic annotation (unreviewed entries).

Sub-pathway: L-glutamate from L-proline
Step 2 of 2: L-glutamate gamma-semialdehyde dehydrogenase (EC 1.2.1.88). Genes: aldh4a1 (T12_1493, A0A0V0ZZL7)
  L-glutamate 5-semialdehyde + NAD(+) + H2O = L-glutamate + NADH + 2 H(+) [RHEA:30235]
